Ppia
Organism: Rattus norvegicus
Protein name: Peptidyl-prolyl cis-trans isomerase A

Receptors in cell-cell communication lists:
1. Bsg (Basigin): listed by ConnectomeDB2025; inferred from the human pair; PMID 22631225